Pathway: Biotin metabolism - Caldibacillus thermoamylovorans
KEGG pathway bthv00780
Organism: Caldibacillus thermoamylovorans (Prokaryotes > Bacteria > Bacilli > Caldibacillus)
Genes are placed on KEGG's reference pathway by orthology. The organism may not use every step.
Class: Metabolism > Metabolism of cofactors and vitamins

## Pimeloyl-ACP biosynthesis, BioC-BioH pathway, malonyl-ACP => pimeloyl-ACP (module M00572, partly present)
1) Malonyl-[acyl-carrier protein] => Malonyl-[acp] methyl ester. Reaction R09543. No gene is listed for this step.
2) Malonyl-[acp] methyl ester => 3-Ketoglutaryl-[acp] methyl ester. Malonyl-[acp] methyl ester + Malonyl-[acyl-carrier protein] <=> 3-Ketoglutaryl-[acp] methyl ester + CO2 + Acyl-carrier protein (R10115, EC 2.3.1.179). Catalysed by 3-oxoacyl-[acyl-carrier-protein] synthase II: fabF (CQJ30_06605).
3) 3-Ketoglutaryl-[acp] methyl ester => 3-Hydroxyglutaryl-[acp] methyl ester. 3-Ketoglutaryl-[acp] methyl ester + NADPH + H+ <=> 3-Hydroxyglutaryl-[acp] methyl ester + NADP+ (R10116, EC 1.1.1.100). Catalysed by 3-oxoacyl-[acyl-carrier protein] reductase: CQJ30_14000, CQJ30_09345, fabG (CQJ30_16500), CQJ30_01880, fabG (CQJ30_08590), CQJ30_08090.
4) 3-Hydroxyglutaryl-[acp] methyl ester => Enoylglutaryl-[acp] methyl ester. 3-Hydroxyglutaryl-[acp] methyl ester <=> Enoylglutaryl-[acp] methyl ester + H2O (R10117, EC 4.2.1.59). Catalysed by 3-hydroxyacyl-[acyl-carrier-protein] dehydratase: fabZ (CQJ30_17925).
5) Enoylglutaryl-[acp] methyl ester => Glutaryl-[acp] methyl ester. Enoylglutaryl-[acp] methyl ester + NADPH + H+ <=> Glutaryl-[acp] methyl ester + NADP+ (R10118, EC 1.3.1.10). Catalysed by enoyl-[acyl-carrier protein] reductase I: CQJ30_06690.
6) Glutaryl-[acp] methyl ester => 3-Ketopimeloyl-[acp] methyl ester. Glutaryl-[acp] methyl ester + Malonyl-[acyl-carrier protein] <=> 3-Ketopimeloyl-[acp] methyl ester + CO2 + Acyl-carrier protein (R10119, EC 2.3.1.179). Catalysed by 3-oxoacyl-[acyl-carrier-protein] synthase II: fabF.
7) 3-Ketopimeloyl-[acp] methyl ester => 3-Hydroxypimeloyl-[acp] methyl ester. 3-Ketopimeloyl-[acp] methyl ester + NADPH + H+ <=> 3-Hydroxypimeloyl-[acp] methyl ester + NADP+ (R10120, EC 1.1.1.100). Catalysed by 3-oxoacyl-[acyl-carrier protein] reductase: CQJ30_14000, CQJ30_09345, fabG, CQJ30_01880, CQJ30_08090.
8) 3-Hydroxypimeloyl-[acp] methyl ester => Enoylpimeloyl-[acp] methyl ester. 3-Hydroxypimeloyl-[acp] methyl ester <=> Enoylpimeloyl-[acp] methyl ester + H2O (R10121, EC 4.2.1.59). Catalysed by 3-hydroxyacyl-[acyl-carrier-protein] dehydratase: fabZ.
9) Enoylpimeloyl-[acp] methyl ester => Pimeloyl-[acyl-carrier protein] methyl ester. Enoylpimeloyl-[acp] methyl ester + NADPH + H+ <=> Pimeloyl-[acyl-carrier protein] methyl ester + NADP+ (R10122, EC 1.3.1.10). Catalysed by enoyl-[acyl-carrier protein] reductase I: CQJ30_06690.
10) Pimeloyl-[acyl-carrier protein] methyl ester => Pimeloyl-[acyl-carrier protein]. Reaction R09725. No gene is listed for this step.

## Further reactions
- Dethiobiotin => Biotin. Dethiobiotin + Sulfur donor + 2 S-Adenosyl-L-methionine + 2 e- + 2 H+ <=> Biotin + 2 L-Methionine + 2 5'-Deoxyadenosine (R01078, EC 2.8.1.6). Catalysed by biotin synthase: CQJ30_14175.
- Biotin => Biotinyl-5'-AMP. ATP + Biotin <=> Diphosphate + Biotinyl-5'-AMP (R01074, EC 6.3.4.15). Catalysed by BirA family transcriptional regulator, biotin operon repressor / biotin---[acetyl-CoA-carboxylase] ligase: CQJ30_11255.
- Biotinyl-5'-AMP => Holo-[carboxylase]. Biotinyl-5'-AMP + Apo-[carboxylase] <=> AMP + Holo-[carboxylase] (R05145, EC 6.3.4.15). Catalysed by BirA family transcriptional regulator, biotin operon repressor / biotin---[acetyl-CoA-carboxylase] ligase: CQJ30_11255.
